Phosphatidylcholine biosynthesis in Sphaerobolus stellatus SS14

Class: Phospholipid metabolism. Proteins placed by automatic annotation (unreviewed entries).

Member: phosphatidylethanolamine N-methyltransferase (EC 2.1.1.17). Genes: M422DRAFT_31958 (A0A0C9UDC0)
  a 1,2-diacyl-sn-glycero-3-phosphoethanolamine + S-adenosyl-L-methionine = a 1,2-diacyl-sn-glycero-3-phospho-N-methylethanolamine + S-adenosyl-L-homocysteine + H(+) [RHEA:11164]
Other members. Genes: M422DRAFT_273679 (A0A0C9UJ02), M422DRAFT_122557 (A0A0C9V1Y3)
